Protein homeostasis > ubiquitin-proteasome system > ubiquitin-fold protein conjugation > ubiquitin conjugation (ubiquitylation) > ubiquitin-ligase E3 activities > RING-domain E3 ligase activities > E3 ubiquitin ligase (SNIPER)
Solanum lycopersicum, MapMan bin assignment (MapMan store resource 539)

Identifier: 19.2.2.1.4.3.9
Parent bin: Protein homeostasis > ubiquitin-proteasome system > ubiquitin-fold protein conjugation > ubiquitin conjugation (ubiquitylation) > ubiquitin-ligase E3 activities > RING-domain E3 ligase activities

Genes assigned to this bin (1):
- Solyc05g007895
